Organism: Oryza longistaminata
Source: PlantRegMap
Method: promoter scan with the factor's binding motif, no further support

Genes with the motif in their promoter (301):
AMDW01010488.1_FG001, AMDW01011076.1_FG001, AMDW01016482.1_FG001, AMDW01016769.1_FG001, AMDW01018533.1_FG001, AMDW01021022.1_FG001, AMDW01021914.1_FG001, AMDW01022710.1_FG001, AMDW01030800.1_FG001, AMDW01031388.1_FG001, AMDW01032896.1_FG001, AMDW01033664.1_FG001, AMDW01033815.1_FG001, AMDW01036838.1_FG001, AMDW01037024.1_FG001, AMDW01037187.1_FG001, AMDW01037467.1_FG001, AMDW01038475.1_FG001, AMDW01038559.1_FG001, AMDW01039320.1_FG001, AMDW01040061.1_FG001, AMDW01040277.1_FG001, AMDW01040579.1_FG001, AMDW01040767.1_FG001, AMDW01040874.1_FG001,
AMDW01044585.1_FG001, AMDW01072541.1_FG001, AMDW01105024.1_FG001, KN538682.1_FG018, KN538682.1_FG251, KN538683.1_FG138, KN538684.1_FG056, KN538684.1_FG067, KN538685.1_FG148, KN538688.1_FG043, KN538690.1_FG014, KN538692.1_FG115, KN538694.1_FG039, KN538694.1_FG041, KN538694.1_FG066, KN538695.1_FG010, KN538697.1_FG007, KN538700.1_FG048, KN538701.1_FG014, KN538704.1_FG014, KN538705.1_FG013, KN538707.1_FG032, KN538711.1_FG052, KN538716.1_FG004, KN538717.1_FG002,
KN538717.1_FG022, KN538719.1_FG037, KN538720.1_FG004, KN538722.1_FG030, KN538726.1_FG056, KN538727.1_FG011, KN538728.1_FG024, KN538732.1_FG031, KN538737.1_FG019, KN538745.1_FG074, KN538754.1_FG032, KN538760.1_FG054, KN538763.1_FG003, KN538766.1_FG039, KN538768.1_FG009, KN538768.1_FG052, KN538770.1_FG012, KN538787.1_FG035, KN538790.1_FG011, KN538794.1_FG044, KN538799.1_FG005, KN538800.1_FG029, KN538805.1_FG005, KN538808.1_FG036, KN538812.1_FG055,
KN538813.1_FG007, KN538815.1_FG017, KN538823.1_FG007, KN538823.1_FG033, KN538831.1_FG006, KN538833.1_FG002, KN538838.1_FG003, KN538864.1_FG042, KN538866.1_FG026, KN538868.1_FG012, KN538869.1_FG006, KN538877.1_FG009, KN538878.1_FG030, KN538887.1_FG008, KN538895.1_FG007, KN538896.1_FG003, KN538896.1_FG018, KN538898.1_FG016, KN538901.1_FG030, KN538911.1_FG017, KN538911.1_FG018, KN538917.1_FG007, KN538922.1_FG022, KN538927.1_FG002, KN538928.1_FG017,
KN538933.1_FG015, KN538949.1_FG007, KN538951.1_FG001, KN538954.1_FG006, KN538960.1_FG011, KN538969.1_FG016, KN538973.1_FG010, KN538979.1_FG010, KN538995.1_FG005, KN539010.1_FG006, KN539020.1_FG001, KN539044.1_FG017, KN539046.1_FG004, KN539051.1_FG001, KN539056.1_FG005, KN539070.1_FG002, KN539081.1_FG005, KN539085.1_FG013, KN539088.1_FG016, KN539098.1_FG006, KN539099.1_FG001, KN539111.1_FG002, KN539121.1_FG012, KN539123.1_FG009, KN539129.1_FG002,
KN539136.1_FG014, KN539142.1_FG013, KN539144.1_FG012, KN539147.1_FG012, KN539165.1_FG015, KN539172.1_FG010, KN539185.1_FG002, KN539188.1_FG002, KN539220.1_FG006, KN539220.1_FG008, KN539224.1_FG006, KN539241.1_FG001, KN539260.1_FG013, KN539266.1_FG007, KN539278.1_FG006, KN539280.1_FG013, KN539287.1_FG006, KN539293.1_FG002, KN539297.1_FG002, KN539314.1_FG004, KN539318.1_FG003, KN539324.1_FG006, KN539326.1_FG003, KN539326.1_FG005, KN539326.1_FG010,
KN539347.1_FG001, KN539347.1_FG006, KN539348.1_FG002, KN539350.1_FG004, KN539371.1_FG004, KN539373.1_FG008, KN539385.1_FG002, KN539415.1_FG003, KN539424.1_FG006, KN539445.1_FG003, KN539508.1_FG013, KN539528.1_FG010, KN539539.1_FG002, KN539552.1_FG004, KN539558.1_FG006, KN539566.1_FG003, KN539586.1_FG002, KN539593.1_FG006, KN539597.1_FG001, KN539601.1_FG005, KN539612.1_FG010, KN539622.1_FG006, KN539647.1_FG002, KN539660.1_FG004, KN539673.1_FG005,
KN539675.1_FG004, KN539693.1_FG002, KN539699.1_FG002, KN539700.1_FG007, KN539732.1_FG002, KN539760.1_FG005, KN539762.1_FG006, KN539775.1_FG007, KN539783.1_FG004, KN539791.1_FG001, KN539795.1_FG001, KN539801.1_FG009, KN539803.1_FG004, KN539822.1_FG010, KN539828.1_FG005, KN539840.1_FG003, KN539840.1_FG004, KN539858.1_FG008, KN539884.1_FG002, KN539897.1_FG005, KN539903.1_FG002, KN539929.1_FG006, KN539942.1_FG001, KN539954.1_FG001, KN539978.1_FG003,
KN539980.1_FG005, KN539988.1_FG002, KN539990.1_FG002, KN539991.1_FG004, KN540028.1_FG003, KN540033.1_FG006, KN540078.1_FG004, KN540100.1_FG003, KN540106.1_FG005, KN540114.1_FG001, KN540128.1_FG001, KN540175.1_FG004, KN540203.1_FG005, KN540222.1_FG008, KN540233.1_FG006, KN540255.1_FG004, KN540259.1_FG004, KN540260.1_FG001, KN540312.1_FG002, KN540336.1_FG002, KN540352.1_FG004, KN540357.1_FG004, KN540377.1_FG003, KN540395.1_FG005, KN540417.1_FG002,
KN540432.1_FG002, KN540447.1_FG002, KN540448.1_FG005, KN540452.1_FG005, KN540453.1_FG001, KN540536.1_FG002, KN540568.1_FG004, KN540590.1_FG001, KN540600.1_FG003, KN540620.1_FG008, KN540676.1_FG002, KN540708.1_FG001, KN540726.1_FG001, KN540727.1_FG004, KN540729.1_FG004, KN540770.1_FG002, KN540813.1_FG005, KN540833.1_FG001, KN540872.1_FG007, KN540879.1_FG001, KN540933.1_FG004, KN540946.1_FG004, KN540983.1_FG002, KN541000.1_FG003, KN541034.1_FG002,
KN541049.1_FG001, KN541053.1_FG004, KN541148.1_FG003, KN541153.1_FG002, KN541155.1_FG003, KN541190.1_FG002, KN541209.1_FG002, KN541218.1_FG001, KN541237.1_FG001, KN541260.1_FG001, KN541260.1_FG002, KN541312.1_FG004, KN541422.1_FG003, KN541485.1_FG003, KN541510.1_FG001, KN541575.1_FG001, KN541632.1_FG002, KN541634.1_FG002, KN541692.1_FG002, KN541744.1_FG003, KN541795.1_FG002, KN541820.1_FG001, KN541840.1_FG004, KN541852.1_FG003, KN541908.1_FG003,
KN542128.1_FG001, KN542136.1_FG001, KN542145.1_FG001, KN542195.1_FG003, KN542222.1_FG001, KN542285.1_FG004, KN542299.1_FG003, KN542350.1_FG003, KN542381.1_FG001, KN542472.1_FG001, KN542596.1_FG001, KN542694.1_FG001, KN542863.1_FG001, KN542910.1_FG001, KN542927.1_FG001, KN543051.1_FG001, KN543088.1_FG001, KN543370.1_FG001, KN544177.1_FG001, KN544302.1_FG001, KN544544.1_FG001, KN544563.1_FG001, KN544961.1_FG001, KN545232.1_FG001, KN546630.1_FG001,
KN548663.1_FG001

Regulon: KN540044.1_FG001 targets
